A KEGG organism pathway
Organism: Pleurocapsa sp. PCC 7327 (Prokaryotes > Bacteria > Cyanobacteriota > Pleurocapsa)
The steps and any description are KEGG's general ones. This genome's genes are matched to them by orthology.

## Reaction sequence 1
(1) D-Fructose 6-phosphate => D-Glucosamine 6-phosphate. L-Glutamine + D-Fructose 6-phosphate <=> L-Glutamate + D-Glucosamine 6-phosphate (R00768, EC 2.6.1.16). Catalysed by glutamine---fructose-6-phosphate transaminase (isomerizing): Ple7327_3453.
(2) D-Glucosamine 6-phosphate <=> alpha-D-Glucosamine 1-phosphate. alpha-D-Glucosamine 1-phosphate <=> D-Glucosamine 6-phosphate (R02060, EC 5.4.2.10). Catalysed by phosphoglucosamine mutase: Ple7327_0631, Ple7327_3199.
(3) alpha-D-Glucosamine 1-phosphate => N-Acetyl-alpha-D-glucosamine 1-phosphate. Acetyl-CoA + alpha-D-Glucosamine 1-phosphate <=> CoA + N-Acetyl-alpha-D-glucosamine 1-phosphate (R05332, EC 2.3.1.157). Catalysed by bifunctional UDP-N-acetylglucosamine pyrophosphorylase / glucosamine-1-phosphate N-acetyltransferase: Ple7327_4260.
(4) N-Acetyl-alpha-D-glucosamine 1-phosphate => UDP-N-acetyl-alpha-D-glucosamine. UTP + N-Acetyl-alpha-D-glucosamine 1-phosphate <=> Diphosphate + UDP-N-acetyl-alpha-D-glucosamine (R00416, EC 2.7.7.23). Catalysed by bifunctional UDP-N-acetylglucosamine pyrophosphorylase / glucosamine-1-phosphate N-acetyltransferase: Ple7327_4260.
(5) UDP-N-acetyl-alpha-D-glucosamine => UDP-N-acetyl-3-(1-carboxyvinyl)-D-glucosamine. Phosphoenolpyruvate + UDP-N-acetyl-alpha-D-glucosamine <=> UDP-N-acetyl-3-(1-carboxyvinyl)-D-glucosamine + Orthophosphate (R00660, EC 2.5.1.7). Catalysed by UDP-N-acetylglucosamine 1-carboxyvinyltransferase: Ple7327_2016.
(6) UDP-N-acetyl-3-(1-carboxyvinyl)-D-glucosamine => UDP-N-acetylmuramate. UDP-N-acetylmuramate + NAD+ <=> UDP-N-acetyl-3-(1-carboxyvinyl)-D-glucosamine + NADH + H+ (R03191, EC 1.3.1.98). Catalysed by UDP-N-acetylmuramate dehydrogenase: Ple7327_4415. Alternatively: UDP-N-acetylmuramate + NADP+ <=> UDP-N-acetyl-3-(1-carboxyvinyl)-D-glucosamine + NADPH + H+ (R03192, EC 1.3.1.98). Catalysed by UDP-N-acetylmuramate dehydrogenase: Ple7327_4415.

## Reaction sequence 2
(1) D-Fructose 6-phosphate <=> D-Mannose 6-phosphate. D-Mannose 6-phosphate <=> D-Fructose 6-phosphate (R00772, EC 5.3.1.8). Catalysed by mannose-6-phosphate isomerase: Ple7327_2650, Ple7327_4548.
(2) D-Mannose 6-phosphate <=> D-Mannose 1-phosphate (R01818, EC 5.4.2.8). Catalysed by mannose-1-phosphate guanylyltransferase / phosphomannomutase: Ple7327_2091.
(3) D-Mannose 1-phosphate <=> GDP-mannose. GTP + D-Mannose 1-phosphate <=> Diphosphate + GDP-mannose (R00885, EC 2.7.7.13). Catalysed by mannose-1-phosphate guanylyltransferase: Ple7327_3214; mannose-1-phosphate guanylyltransferase: Ple7327_4400; mannose-1-phosphate guanylyltransferase / phosphomannomutase: Ple7327_2091.
(4) GDP-mannose => GDP-4-dehydro-6-deoxy-D-mannose. GDP-mannose <=> GDP-4-dehydro-6-deoxy-D-mannose + H2O (R00888, EC 4.2.1.47). Catalysed by GDPmannose 4,6-dehydratase: Ple7327_0807, Ple7327_3319.
(5) GDP-4-dehydro-6-deoxy-D-mannose => GDP-4-amino-4,6-dideoxy-alpha-D-mannose. GDP-4-amino-4,6-dideoxy-alpha-D-mannose + 2-Oxoglutarate <=> GDP-4-dehydro-6-deoxy-D-mannose + L-Glutamate (R10460, EC 2.6.1.102). Catalysed by perosamine synthetase: Ple7327_1391, Ple7327_4337.

## Reaction sequence 3 (genes listed for only part of it)
(1) alpha-D-Glucose => alpha-D-Glucose 6-phosphate. ATP + alpha-D-Glucose <=> ADP + alpha-D-Glucose 6-phosphate (R01786, EC 2.7.1.2). Catalysed by glucokinase: Ple7327_2450; glucokinase: Ple7327_4670.
(2) alpha-D-Glucose 6-phosphate <=> D-Glucose 1-phosphate. D-Glucose 1-phosphate <=> alpha-D-Glucose 6-phosphate (R00959, EC 5.4.2.2). Catalysed by phosphoglucomutase: Ple7327_0180.
(3) D-Glucose 1-phosphate <=> UDP-glucose. Reaction R00289. No gene is listed for this step.

## Reaction sequence 4 (genes listed for only part of it)
(1) UDP-glucose => UDP-glucuronate. UDP-glucose + H2O + 2 NAD+ <=> UDP-glucuronate + 2 NADH + 2 H+ (R00286, EC 1.1.1.22). Catalysed by UDPglucose 6-dehydrogenase: Ple7327_1034.
(2) UDP-glucuronate => UDP-D-xylose. UDP-glucuronate <=> UDP-D-xylose + CO2 (R01384, EC 4.1.1.35). Catalysed by UDP-glucuronate decarboxylase: Ple7327_1035.
(3) UDP-D-xylose <=> UDP-L-arabinose. Reaction R01473. No gene is listed for this step.

## Further reactions
- 1,6-Anhydro-N-acetyl-beta-muramate => N-Acetylmuramic acid 6-phosphate. ATP + 1,6-Anhydro-N-acetyl-beta-muramate + H2O <=> ADP + N-Acetylmuramic acid 6-phosphate (R12755, EC 2.7.1.170). Catalysed by anhydro-N-acetylmuramic acid kinase: Ple7327_2308.
- UDP-glucose <=> UDP-alpha-D-galactose (R00291, EC 5.1.3.2). Catalysed by UDP-glucose 4-epimerase: Ple7327_0253, Ple7327_3163, Ple7327_3197, Ple7327_2274.
- D-Glucosamine 6-phosphate => D-Fructose 6-phosphate. D-Glucosamine 6-phosphate + H2O <=> D-Fructose 6-phosphate + Ammonia (R00765, EC 3.5.99.6). Catalysed by glucosamine-6-phosphate deaminase: Ple7327_1954.
- UDP-N-acetyl-alpha-D-glucosamine <=> UDP-N-acetyl-D-mannosamine (R00420, EC 5.1.3.14). Catalysed by UDP-N-acetylglucosamine 2-epimerase (non-hydrolysing): Ple7327_4552.
- N-Acetyl-D-glucosamine <=> N-Acetyl-D-mannosamine (R01207, EC 5.1.3.8). Catalysed by N-acylglucosamine 2-epimerase: Ple7327_1751.
- N-Acetyl-D-mannosamine 6-phosphate <=> N-Acetyl-D-glucosamine 6-phosphate. N-Acetyl-D-glucosamine 6-phosphate <=> N-Acetyl-D-mannosamine 6-phosphate (R02087, EC 5.1.3.9). Catalysed by N-acylglucosamine-6-phosphate 2-epimerase: Ple7327_1752.
- N-Acetyl-D-glucosamine 6-phosphate => D-Glucosamine 6-phosphate. N-Acetyl-D-glucosamine 6-phosphate + H2O <=> D-Glucosamine 6-phosphate + Acetate (R02059, EC 3.5.1.25). Catalysed by N-acetylglucosamine-6-phosphate deacetylase: Ple7327_0698.
- N-Acetylmuramic acid 6-phosphate <=> N-Acetyl-D-glucosamine 6-phosphate. (R)-Lactate + N-Acetyl-D-glucosamine 6-phosphate <=> N-Acetylmuramic acid 6-phosphate + H2O (R08555, EC 4.2.1.126). Catalysed by N-acetylmuramic acid 6-phosphate etherase: Ple7327_3283.
- alpha-D-Glucose 6-phosphate <=> beta-D-Fructose 6-phosphate (R02740, EC 5.3.1.9). Catalysed by glucose-6-phosphate isomerase: Ple7327_1482.
- alpha-D-Glucose 6-phosphate <=> D-Fructose 6-phosphate (R13199, EC 5.3.1.9). Catalysed by glucose-6-phosphate isomerase: Ple7327_1482.
- D-Glucose 1-phosphate <=> ADP-glucose. ATP + D-Glucose 1-phosphate <=> Diphosphate + ADP-glucose (R00948, EC 2.7.7.27). Catalysed by glucose-1-phosphate adenylyltransferase: Ple7327_3246.
- D-Glucose 1-phosphate <=> CDP-glucose. CTP + D-Glucose 1-phosphate <=> Diphosphate + CDP-glucose (R00956, EC 2.7.7.33). Catalysed by glucose-1-phosphate cytidylyltransferase: Ple7327_1377.
- UDP-glucose => UDP-6-sulfoquinovose. UDP-glucose + Sulfite <=> UDP-6-sulfoquinovose + H2O (R05775, EC 3.13.1.1). Catalysed by UDP-sulfoquinovose synthase: Ple7327_1093.
- GDP-L-fucose <=> GDP-4-dehydro-6-deoxy-D-mannose. GDP-L-fucose + NADP+ <=> GDP-4-dehydro-6-deoxy-D-mannose + NADPH + H+ (R05692, EC 1.1.1.271). Catalysed by GDP-L-fucose synthase: Ple7327_3320.
- D-Fructose => D-Fructose 6-phosphate. ATP + D-Fructose <=> ADP + D-Fructose 6-phosphate (R00760, EC 2.7.1.4). Catalysed by fructokinase: Ple7327_0019.

The pathway described above: Amino sugar and nucleotide sugar metabolism - Pleurocapsa sp. PCC 7327
KEGG pathway plp00520
Class: Metabolism > Glycan biosynthesis and metabolism

## Modules complete in this genome
- UDP-Glc biosynthesis, Glc => UDP-Glc (M00549)
- UDP-GlcNAc biosynthesis, prokaryotes, Fru-6P => UDP-GlcNAc (M00909)
- UDP-MurNAc biosynthesis, Fru-6P => UDP-MurNAc (M00995)
- GDP-D-Rha4N biosynthesis, Fru-6P => GDP-D-Rha4N (M01006)
- GDP-Man biosynthesis, Fru-6P => GDP-Man (M01000)
